C2h5orf34
Organism: Rattus norvegicus (translated from human by orthology)
Evidence: text mining, prediction, high-throughput screens or automatic expansion of pathway diagrams; not curated as such by hand
Identifier: Q6AYM1
Protein name: Uncharacterized protein C5orf34 homolog

Text-mined or predicted regulation:
1. E2f4 regulates transcription of C2h5orf34 [HTRIdb, PAZAR, DoRothEA confidence D; PMID 17531812]
2. Transcription factors without a cited paper, each regulates transcription of C2h5orf34: A6JL60 [ENCODE-proximal]; Cebpz, Elf5, Sp2 [ReMap, DoRothEA confidence D]; Ets1, Tfap2c [PAZAR, DoRothEA confidence D]